# Coenzyme metabolism > chlorophyll metabolism > chlorophyll biosynthesis > magnesium-chelatase complex

Organism: Gossypium hirsutum
Source: MapMan bin assignment (PLAZA 5.0)

Coenzyme metabolism > chlorophyll metabolism > chlorophyll biosynthesis > magnesium-chelatase complex > component CHLD (2):
- Gohir.A08G010700
- Gohir.D08G021000

Coenzyme metabolism > chlorophyll metabolism > chlorophyll biosynthesis > magnesium-chelatase complex > component CHLH (2):
Gohir.D09G118200 Gohir.A09G122100

Coenzyme metabolism > chlorophyll metabolism > chlorophyll biosynthesis > magnesium-chelatase complex > component CHLI (4):
Gohir.D10G031300, Gohir.A06G200700, Gohir.A10G030400, Gohir.D06G208200

Coenzyme metabolism > chlorophyll metabolism > chlorophyll biosynthesis > magnesium-chelatase complex > accessory component GUN4 (4):
Gohir.A09G211000, Gohir.A10G137100, Gohir.D09G204400, Gohir.D10G129500

Identifier: 7.13.1.1
Parent bin: Coenzyme metabolism > chlorophyll metabolism > chlorophyll biosynthesis
Child terms with annotated genes: Coenzyme metabolism > chlorophyll metabolism > chlorophyll biosynthesis > magnesium-chelatase complex > component CHLD (2); Coenzyme metabolism > chlorophyll metabolism > chlorophyll biosynthesis > magnesium-chelatase complex > component CHLH (2); Coenzyme metabolism > chlorophyll metabolism > chlorophyll biosynthesis > magnesium-chelatase complex > component CHLI (4); Coenzyme metabolism > chlorophyll metabolism > chlorophyll biosynthesis > magnesium-chelatase complex > accessory component GUN4 (4)
